AMP biosynthesis via de novo pathway in Paenibacillus tianmuensis

Class: Purine metabolism. Proteins placed by automatic annotation (unreviewed entries).

Sub-pathway: AMP from IMP
Step 1 of 2: adenylosuccinate synthase (EC 6.3.4.4). Genes: purA (SAMN04487970_104043, A0A1G4T1U5)
  IMP + L-aspartate + GTP = N(6)-(1,2-dicarboxyethyl)-AMP + GDP + phosphate + 2 H(+) [RHEA:15753]
Step 2 of 2: adenylosuccinate lyase (EC 4.3.2.2). Genes: SAMN04487970_104525 (A0A1G4T8U1)
  (2S)-2-[5-amino-1-(5-phospho-beta-D-ribosyl)imidazole-4-carboxamido]succinate = 5-amino-1-(5-phospho-beta-D-ribosyl)imidazole-4-carboxamide + fumarate [RHEA:23920]
  N(6)-(1,2-dicarboxyethyl)-AMP = fumarate + AMP [RHEA:16853]
